# Cushing syndrome - Macaca nemestrina (pig-tailed macaque)
KEGG pathway mni04934
Organism: Macaca nemestrina (pig-tailed macaque) (Eukaryotes > Animals > Mammals > Primates)
Projected from a reference pathway through KEGG orthologs, so not all of it need apply to this organism.
Class: Human Diseases > Endocrine and metabolic disease

Cushing syndrome (CS) is a rare disorder resulting from prolonged exposure to excess glucocorticoids via exogenous and endogenous sources. The typical clinical features of CS are related to hypercortisolism and include accumulation of central fat, moon facies, neuromuscular weakness, osteoporosis or bone fractures, metabolic complications, and mood changes. Traditionally, endogenous CS is classified as adrenocorticotropic hormone (ACTH)-dependent (about 80%) or ACTH- independent (about 20%). Among ACTH-dependent forms, pituitary corticotroph adenoma (Cushing's disease) is most common. Most pituitary tumors are sporadic, resulting from monoclonal expansion of a single mutated cell. Recently recurrent activating somatic driver mutations in the ubiquitin-specific protease 8 gene (USP8) were identified in almost half of corticotroph adenoma. Germline mutations in MEN1 (encoding menin), AIP (encoding aryl-hydrocarbon receptor-interacting protein), PRKAR1A (encoding cAMP-dependent protein kinase type I alpha regulatory subunit) and CDKN1B (encoding cyclin-dependent kinase inhibitor 1B; also known as p27 Kip1) have been identified in familial forms of pituitary adenomas. However, the frequency of familial pituitary adenomas is less than 5% in patients with pituitary adenomas. Among ACTH-independent CS, adrenal adenoma is most common. Rare adrenal causes of CS include primary bilateral macronodular adrenal hyperplasia (BMAH) or primary pigmented nodular adrenocortical disease (PPNAD).

## Interactions and regulation (reference wiring, genes placed by orthology)
CRH activates CRHR1/CRHR2.
CRHR1/CRHR2 activates 105470577 [GNAS]/105470579 [GNAS].
105470577 [GNAS]/105470579 [GNAS] activates ADCY1 group (ADCY1, ADCY2, ADCY3, ADCY4, ADCY5, ADCY6, ADCY7, ADCY8, ADCY9).
ADCY1 group activates 3',5'-Cyclic AMP.
3',5'-Cyclic AMP activates PRKACB/PRKACG/PRKACA.
PRKACB/PRKACG/PRKACA activates CACNA1C group (CACNA1C, CACNA1D, CACNA1F, CACNA1S).
PRKACB/PRKACG/PRKACA activates RAP1A/RAP1B and CREB1 group (CREB1, ATF2, ATF4, CREB3L2, CREB3L1, CREB3, CREB3L3, CREB3L4, CREB5, ATF6B) by phosphorylation.
RAP1A/RAP1B activates BRAF.
BRAF activates MAP2K1/MAP2K2 by phosphorylation.
MAP2K1/MAP2K2 activates MAPK1/MAPK3 by phosphorylation.
MAPK1/MAPK3 activates NR4A1 by phosphorylation.
NR4A1 induces expression of POMC.
CREB1 group induces expression of POMC.
The complex of MEN1 + ASH2L group (ASH2L, RBBP5, WDR5B, WDR5, KMT2A, KMT2D) induces expression of CDKN2C, CDKN2B, CDKN2A and CDKN1B.
CDKN2A inhibits the complex of CCND1 + CDK4/CDK6.
The complex of CCND1 + CDK4/CDK6 phosphorylates RB1.
RB1 has lost its interaction with E2F1/E2F2/E2F3.
CDKN2B inhibits the complex of CCND1 + CDK4/CDK6.
CDKN2C inhibits the complex of CCND1 + CDK4/CDK6.
CDKN1B inhibits the complex of CDK2 + CCNE1/CCNE2.
The complex of CDK2 + CCNE1/CCNE2 phosphorylates RB1.
RASD1 has lost its interaction with GNAI1/GNAI3/GNAI2.
GNAI1/GNAI3/GNAI2 inhibits ADCY1 group.
Calcium cation activates CAMK2G group (CAMK2G, CAMK2A, CAMK2D, CAMK2B).
CAMK2G group activates RAP1A/RAP1B.
2,3,7,8-Tetrachlorodibenzodioxin binds the complex of AHR/105472464 [AHR] + AIP/AIPL1.
The complex of AHR/105472464 [AHR] + ARNT induces expression of CDKN1B.
CDKN1A inhibits the complex of CDK2 + CCNE1/CCNE2.
USP8 activates EGFR.
EGFR indirectly activates MAPK1/MAPK3.
POMC activates the complex of MRAP + MC2R.
AGT activates AGTR1.
AGTR1 activates GNAQ/GNA11.
GNAQ/GNA11 activates PLCB3 group (PLCB3, PLCB4, PLCB1, PLCB2).
PLCB3 group activates D-myo-Inositol 1,4,5-trisphosphate.
D-myo-Inositol 1,4,5-trisphosphate activates ITPR1/ITPR2/ITPR3.
MC2R activates 105470577 [GNAS]/105470579 [GNAS].
PRKACB/PRKACG/PRKACA inhibits KCNK2.
PRKACB/PRKACG/PRKACA activates NR5A1, NR4A1, SP1, PBX1 and CREB1 group.
NR5A1 induces expression of CYP11B1, CYP17A1, STAR and NCEH1.
CREB1 group induces expression of STAR, CYP11B1, CYP17A1 and NCEH1.
PBX1 induces expression of CYP11B1, CYP17A1, STAR and NCEH1.
SP1 induces expression of CYP11B1, CYP17A1, STAR and NCEH1.
NR4A1 induces expression of CYP11B1, CYP17A1, STAR and NCEH1.
Calcium cation inhibits KCNK2.
WNT2 group (WNT2, WNT2B, WNT3, WNT3A, WNT4, WNT5A, WNT5B, WNT6, WNT7A, WNT7B, WNT8A, WNT8B, WNT9B, WNT9A, WNT10A, WNT10B, WNT11, WNT16, WNT1) activates FZD7 group (FZD7, FZD1, FZD2, FZD3, FZD4, FZD5, FZD8, FZD6, FZD10, FZD9).
FZD7 group activates DVL2/DVL3/DVL1.
DVL2/DVL3/DVL1 inhibits GSK3B.
GSK3B inhibits the complex of APC2/APC + AXIN1/AXIN2 + CTNNB1 by phosphorylation.
The complex of APC2/APC + AXIN1/AXIN2 + CTNNB1 activates TCF7 group (TCF7, TCF7L1, TCF7L2, LEF1).

## Genes
105479071: LOW QUALITY PROTEIN: 3 beta-hydroxysteroid dehydrogenase/Delta 5-->4-isomerase type 1-like [K00070; EC 1.1.1.145, 5.3.3.1]
105479074: LOW QUALITY PROTEIN: 3 beta-hydroxysteroid dehydrogenase/Delta 5-->4-isomerase type 1-like [K00070; EC 1.1.1.145, 5.3.3.1]
105479078: 3 beta-hydroxysteroid dehydrogenase/Delta 5-->4-isomerase type 1 [K00070; EC 1.1.1.145, 5.3.3.1]
105479082: 3 beta-hydroxysteroid dehydrogenase/Delta 5-->4-isomerase type 1-like [K00070; EC 1.1.1.145, 5.3.3.1]
HSD3B2 (105479084): 3 beta-hydroxysteroid dehydrogenase/Delta 5-->4-isomerase type 2 [K00070; EC 1.1.1.145, 5.3.3.1]
WNT2 (105475541): protein Wnt-2 [K00182]
WNT2B (105479182): protein Wnt-2b [K00182]
WNT3 (105468256): proto-oncogene Wnt-3 [K00312]
WNT3A (105499661): protein Wnt-3a [K00312]
WNT4 (105494399): protein Wnt-4 isoform X2 [K00408]
WNT5A (105480585): protein Wnt-5a isoform X1 [K00444]
WNT5B (105484103): protein Wnt-5b isoform X1 [K00444]
WNT6 (105481234): protein Wnt-6 isoform X1 [K00445]
CYP11B1 (105488429): cytochrome P450 11B1, mitochondrial [K00497; EC 1.14.15.4]
CYP11A1 (105490949): cholesterol side-chain cleavage enzyme, mitochondrial [K00498; EC 1.14.15.6]
CYP17A1 (105478336): steroid 17-alpha-hydroxylase/17,20 lyase [K00512; EC 1.14.14.19, 1.14.14.32]
CYP21A2 (105497657): LOW QUALITY PROTEIN: steroid 21-hydroxylase [K00513; EC 1.14.14.16]
WNT7A (105477747): protein Wnt-7a [K00572]
WNT7B (105489807): protein Wnt-7b isoform X1 [K00572]
WNT8A (105467084): protein Wnt-8a [K00714]
WNT8B (105478396): protein Wnt-8b [K00714]
WNT9B (105469589): protein Wnt-9b [K01064]
WNT9A (105499659): protein Wnt-9a [K01064]
WNT10A (105481233): protein Wnt-10a [K01357]
WNT10B (105492890): protein Wnt-10b [K01357]
WNT11 (105468775): protein Wnt-11 isoform X1 [K01384]
WNT16 (105475297): protein Wnt-16 [K01558]
FH (105474650): fumarate hydratase, mitochondrial [K01679; EC 4.2.1.2]
APC2 (105486099): adenomatous polyposis coli protein 2 isoform X1 [K02085]
APC (105499964): adenomatous polyposis coli protein isoform X1 [K02085]
CDK4 (105474081): cyclin-dependent kinase 4 [K02089; EC 2.7.11.22]
CDK6 (105475503): cyclin-dependent kinase 6 isoform X1 [K02091; EC 2.7.11.22]
CTNNB1 (105480261): catenin beta-1 isoform X1 [K02105]
AXIN1 (105485918): axin 1 [K02157]
CDK2 (105474169): cyclin-dependent kinase 2 isoform X1 [K02206; EC 2.7.11.22]
FZD2 (105468999): frizzled-2 [K02235]
FZD3 (105482143): LOW QUALITY PROTEIN: frizzled-3 [K02329]
DVL2 (105473235): segment polarity protein dishevelled homolog DVL-2 isoform X1 [K02353]
DVL3 (105480120): segment polarity protein dishevelled homolog DVL-3 isoform X1 [K02353]
DVL1 (105498314): LOW QUALITY PROTEIN: segment polarity protein dishevelled homolog DVL-1 [K02353]
FZD4 (105468880): frizzled-4 isoform X1 [K02354]
FZD5 (105468003): frizzled-5 [K02375]
FZD8 (105495957): LOW QUALITY PROTEIN: frizzled-8 [K02375]
FZD6 (105476018): frizzled-6 isoform X1 [K02376]
FZD7 (105468085): frizzled-7 [K02432]
FZD1 (105475481): frizzled-1 [K02432]
TCF7 (105467144): transcription factor 7 [K02620]
FZD10 (105490525): frizzled-10 [K02842]
FZD9 (105496750): frizzled-9 [K02842]
GSK3B (105470323): glycogen synthase kinase-3 beta isoform X1 [K03083; EC 2.7.11.26]
WNT1 (105492891): proto-oncogene Wnt-1 [K03209]
AGTR1 (105470040): type-1 angiotensin II receptor [K04166]
MC2R (105478947): melanocortin 2 receptor [K04200]
PRKACB (105482741): cAMP-dependent protein kinase catalytic subunit beta isoform X1 [K04345; EC 2.7.11.11]
PRKACG (105491778): cAMP-dependent protein kinase catalytic subunit gamma [K04345; EC 2.7.11.11]
PRKACA (105498103): cAMP-dependent protein kinase catalytic subunit alpha isoform X1 [K04345; EC 2.7.11.11]
RAP1A (105479203): ras-related protein Rap-1A isoform X1 [K04353]
EGFR (105493061): epidermal growth factor receptor isoform X1 [K04361; EC 2.7.10.1]
BRAF (105471274): serine/threonine-protein kinase B-raf isoform X1 [K04365; EC 2.7.11.1]
MAP2K1 (105488275): dual specificity mitogen-activated protein kinase kinase 1 [K04368; EC 2.7.12.2]
MAP2K2 (105485357): dual specificity mitogen-activated protein kinase kinase 2 isoform X1 [K04369; EC 2.7.12.2]
MAPK1 (105480656): LOW QUALITY PROTEIN: mitogen-activated protein kinase 1 [K04371; EC 2.7.11.24]
MAPK3 (105482882): mitogen-activated protein kinase 3 [K04371; EC 2.7.11.24]
ATF4 (105464416): cyclic AMP-dependent transcription factor ATF-4 [K04374]
AXIN2 (105469022): axin-2 isoform X1 [K04385]
ATF2 (105483203): cyclic AMP-dependent transcription factor ATF-2 isoform X1 [K04450]
NR4A1 (105474331): nuclear receptor subfamily 4 group A member 1 isoform X2 [K04465]
TCF7L1 (105465371): transcription factor 7-like 1 [K04490]
TCF7L2 (105467983): transcription factor 7-like 2 [K04491]
LEF1 (105486288): lymphoid enhancer-binding factor 1 [K04492]
CCND1 (105469727): G1/S-specific cyclin-D1 [K04503]
CAMK2G (105466008): calcium/calmodulin-dependent protein kinase type II subunit gamma isoform X1 [K04515; EC 2.7.11.17]
CAMK2A (105466870): calcium/calmodulin-dependent protein kinase type II subunit alpha isoform X1 [K04515; EC 2.7.11.17]
CAMK2D (105486221): calcium/calmodulin-dependent protein kinase type II subunit delta isoform X5 [K04515; EC 2.7.11.17]
CAMK2B (105494213): calcium/calmodulin-dependent protein kinase type II subunit beta isoform X1 [K04515; EC 2.7.11.17]
CRHR1 (105468357): corticotropin releasing hormone receptor 1 [K04578]
CRHR2 (105475813): corticotropin releasing hormone receptor 2 [K04579]
GNAI1 (105475385): guanine nucleotide-binding protein G(i) subunit alpha-1 isoform X1 [K04630]
GNAI3 (105479273): LOW QUALITY PROTEIN: guanine nucleotide-binding protein G(k) subunit alpha [K04630]
GNAI2 (105480474): guanine nucleotide-binding protein G(i) subunit alpha-2 isoform X1 [K04630]
105470577: guanine nucleotide-binding protein G(s) subunit alpha isoforms XLas isoform X1 [K04632]
105470579: neuroendocrine secretory protein 55 [K04632]
GNAQ (105498714): guanine nucleotide-binding protein G(q) subunit alpha [K04634]
GNA11 (105485659): guanine nucleotide-binding protein subunit alpha-11 [K04635]
SP1 (105474275): transcription factor Sp1 isoform X1 [K04684]
CDKN2B (105498411): cyclin-dependent kinase 4 inhibitor B [K04685]
CACNA1C (105484109): voltage-dependent L-type calcium channel subunit alpha-1C isoform X2 [K04850]
CACNA1D (105480573): voltage-dependent L-type calcium channel subunit alpha-1D isoform X1 [K04851]
CACNA1F (105493928): voltage-dependent L-type calcium channel subunit alpha-1F isoform X2 [K04853]
CACNA1G (105472389): voltage-dependent calcium channel T type alpha-1G [K04854]
CACNA1H (105485869): voltage-dependent calcium channel T type alpha-1H [K04855]
CACNA1I (105464412): voltage-dependent calcium channel T type alpha-1I [K04856]
CACNA1S (105484707): voltage-dependent L-type calcium channel subunit alpha-1S [K04857]
KCNA4 (105471475): potassium voltage-gated channel Shaker-related subfamily A member 4 [K04877]
KCNK2 (105493522): potassium channel subfamily K member 2 [K04913]
KCNK3 (105479779): potassium channel subfamily K member 3 [K04914]
ITPR1 (105477623): inositol 1,4,5-trisphosphate receptor type 1 isoform X1 [K04958]
ITPR2 (105492154): inositol 1,4,5-trisphosphate receptor type 2 isoform X1 [K04959]
ITPR3 (105474470): inositol 1,4,5-trisphosphate receptor type 3 [K04960]
POMC (105479804): proopiomelanocortin [K05228]
CRH (105482189): corticoliberin [K05256]
PLCB3 (105469511): 1-phosphatidylinositol 4,5-bisphosphate phosphodiesterase beta-3 [K05858; EC 3.1.4.11]
PLCB4 (105481530): 1-phosphatidylinositol 4,5-bisphosphate phosphodiesterase beta-4 isoform X1 [K05858; EC 3.1.4.11]
PLCB1 (105481533): 1-phosphatidylinositol 4,5-bisphosphate phosphodiesterase beta-1 isoform X1 [K05858; EC 3.1.4.11]
PLCB2 (105492354): 1-phosphatidylinositol 4,5-bisphosphate phosphodiesterase beta-2 isoform X1 [K05858; EC 3.1.4.11]
CREB1 (105468005): cyclic AMP-responsive element-binding protein 1 isoform X1 [K05870]
RB1 (105490695): retinoblastoma-associated protein isoform X1 [K06618]
E2F3 (105482518): transcription factor E2F3 isoform X1 [K06620]
CDKN2A (105498410): cyclin-dependent kinase inhibitor 2A [K06621]
CDKN2C (105495030): cyclin-dependent kinase inhibitor 2C [K06622]
CDKN1B (105482108): cyclin-dependent kinase inhibitor 1B isoform X1 [K06624]
CDKN1A (105474528): cyclin-dependent kinase inhibitor 1 [K06625]
CCNE1 (105487658): G1/S-specific cyclin-E1 isoform X1 [K06626]
CCNE2 (105497230): G1/S-specific cyclin-E2 isoform X1 [K06626]
RAP1B (105473408): ras-related protein Rap-1b [K07836]
RASD1 (105491066): RAS, dexamethasone-induced Ras-related protein 1 [K07843]
ADCY1 (105494232): adenylate cyclase type 1 [K08041; EC 4.6.1.1]
ADCY2 (105489474): adenylate cyclase type 2 [K08042; EC 4.6.1.1]
ADCY3 (105479810): adenylate cyclase type 3 isoform X1 [K08043; EC 4.6.1.1]
ADCY4 (105477872): adenylate cyclase type 4 isoform X1 [K08044; EC 4.6.1.1]
ADCY5 (105470270): adenylate cyclase type 5 [K08045; EC 4.6.1.1]
ADCY6 (105492900): adenylate cyclase type 6 [K08046; EC 4.6.1.1]
ADCY7 (105492251): adenylate cyclase type 7 [K08047; EC 4.6.1.1]
ADCY8 (105492815): adenylate cyclase type 8 isoform X1 [K08048; EC 4.6.1.1]
ADCY9 (105467851): adenylate cyclase type 9 isoform X1 [K08049; EC 4.6.1.1]
NR5A1 (105463906): steroidogenic factor 1 [K08560]
CREB5 (105475779): cyclic AMP-responsive element-binding protein 5 isoform X1 [K09047]
CREB3L2 (105471318): cyclic AMP-responsive element-binding protein 3-like protein 2 isoform X1 [K09048]
CREB3L1 (105471659): cyclic AMP-responsive element-binding protein 3-like protein 1 isoform X3 [K09048]
CREB3 (105485736): cyclic AMP-responsive element-binding protein 3 [K09048]
CREB3L3 (105487183): cyclic AMP-responsive element-binding protein 3-like protein 3 [K09048]
CREB3L4 (105497957): cyclic AMP-responsive element-binding protein 3-like protein 4 isoform X1 [K09048]
ATF6B (105497591): cyclic AMP-dependent transcription factor ATF-6 beta isoform X1 [K09049]
105472464: aryl hydrocarbon receptor [K09093]
AHR (105475637): aryl hydrocarbon receptor [K09093]
ARNT (105498242): aryl hydrocarbon receptor nuclear translocator [K09097]
KMT2A (105476407): histone-lysine N-methyltransferase 2A isoform X1 [K09186; EC 2.1.1.354]
KMT2D (105492887): histone-lysine N-methyltransferase 2D isoform X1 [K09187; EC 2.1.1.354]
PBX1 (105492953): pre-B-cell leukemia transcription factor 1 [K09355]
E2F2 (105494424): LOW QUALITY PROTEIN: transcription factor E2F2 [K09389]
AGT (105499156): angiotensinogen [K09821]
USP8 (105490448): ubiquitin carboxyl-terminal hydrolase 8 isoform X1 [K11839; EC 3.4.19.12]
LDLR (105486920): low-density lipoprotein receptor [K12473]
PDE11A (105483169): dual 3',5'-cyclic-AMP and -GMP phosphodiesterase 11A isoform X2 [K13298; EC 3.1.4.17, 3.1.4.35]
SCARB1 (105493629): scavenger receptor class B member 1 isoform X2 [K13885]
NCEH1 (105465631): LOW QUALITY PROTEIN: neutral cholesterol ester hydrolase 1 [K14349; EC 3.1.1.-]
RBBP5 (105484808): retinoblastoma-binding protein 5 isoform X1 [K14961]
WDR5B (105470285): WD repeat-containing protein 5B [K14963]
WDR5 (105471882): WD repeat-containing protein 5 isoform X2 [K14963]
ASH2L (105476574): set1/Ash2 histone methyltransferase complex subunit ASH2 isoform X1 [K14964]
MEN1 (105469535): menin isoform X1 [K14970]
105494551: calcium release-activated calcium channel protein 1 [K16056]
STAR (105476573): steroidogenic acute regulatory protein, mitochondrial [K16931]
E2F1 (105496223): transcription factor E2F1 [K17454]
AIP (105469685): AH receptor-interacting protein isoform X1 [K17767]
AIPL1 (105472754): aryl-hydrocarbon-interacting protein-like 1 isoform X1 [K17767]
PDE8A (105464709): high affinity cAMP-specific and IBMX-insensitive 3',5'-cyclic phosphodiesterase 8A isoform X1 [K18437; EC 3.1.4.53]
PDE8B (105475109): high affinity cAMP-specific and IBMX-insensitive 3',5'-cyclic phosphodiesterase 8B isoform X1 [K18437; EC 3.1.4.53]
MRAP (105472724): melanocortin-2 receptor accessory protein [K22398]
ARMC5 (105482968): armadillo repeat-containing protein 5 [K22499]
